Pyrimidine synthesis in Paraburkholderia sediminicola LMG 24238
Subsystem of AGORA2 Paraburkholderia sediminicola LMG 24238, a genome-scale metabolic model of Paraburkholderia sediminicola LMG 24238, version 2.01. It holds 9 reactions and 18 genes.
Reactions are grouped by the subsystem they have in other AGORA2 strains.

reaction | equation | compartment | EC | gene rule | PMID
Carbamoyl-Phosphate Synthase (Glutamine-Hydrolysing) | 2 ATP + L-glutamine + Water + Bicarbonate => 2 ADP + Carbamoyl phosphate + L-glutamate + 2 proton + hydrogenphosphate | cytoplasm | 6.3.5.5 | BLT79_RS24100 and BLT79_RS24105 | -
aspartate carbamoyltransferase | L-aspartate + Carbamoyl phosphate => N-Carbamoyl-L-aspartate + proton + hydrogenphosphate | cytoplasm | 2.1.3.2 | BLT79_RS04145 or BLT79_RS23800 | -
Dihydroorotase | (S)-dihydroorotate + Water <=> N-Carbamoyl-L-aspartate + proton | cytoplasm | 3.5.2.3 | BLT79_RS23805 or BLT79_RS14095 | -
CTP Synthase (Glutamine) | ATP + L-glutamine + Water + UTP => ADP + CTP + L-glutamate + 2 proton + hydrogenphosphate | cytoplasm | 6.3.4.2 | BLT79_RS05115 | -
dihydoorotic acid dehydrogenase (quinone8) | (S)-dihydroorotate + Ubiquinone-8 => Orotate + Ubiquinol-8 | cytoplasm | 1.3.5.2 | BLT79_RS00365 | -
Orotidine-5-phosphate pyrophosphate phosphoribosyltransferase | Orotate + 5-Phospho-alpha-D-ribose 1-diphosphate => Orotidine 5-phosphate + Diphosphate | cytoplasm | 2.4.2.10 | BLT79_RS29610 | -
Orotidine-5-Phosphate Decarboxylase | proton + Orotidine 5-phosphate => Carbon dioxide + UMP | cytoplasm | 4.1.1.23 | BLT79_RS14295 | -
dihydroorotic acid (menaquinone-8) | (S)-dihydroorotate + Menaquinone 8 => Menaquinol 8 + Orotate | cytoplasm | 1.3.5.2 | BLT79_RS00365 | -
yUMP synthetase | alpha-D-Ribose 5-phosphate + uracil <=> Water + Pseudouridine 5-phosphate | cytoplasm | 4.2.1.70 | (BLT79_RS16310 and (BLT79_RS13165 or BLT79_RS07260)) or (BLT79_RS02360 and BLT79_RS27450 and BLT79_RS16285 and BLT79_RS00880 and unknown gene and BLT79_RS02190) | -

Genes: BLT79_RS04145, BLT79_RS23800, BLT79_RS24100, BLT79_RS24105, BLT79_RS05115, BLT79_RS00365, BLT79_RS23805, BLT79_RS14095, BLT79_RS14295, BLT79_RS29610, BLT79_RS16310, BLT79_RS13165, BLT79_RS07260, BLT79_RS02360, BLT79_RS27450, BLT79_RS16285, BLT79_RS00880, BLT79_RS02190